Organism: Solanum lycopersicum
Source: MapMan bin assignment (PLAZA 5.0)

Genes assigned to this bin (3):
- RAV2 (transcription factor RELATED TO ABI3/VP1 2)
- Solyc04g007000.2
- LOC104646413 (AP2/ERF and B3 domain-containing transcription factor At1g51120-like)

MapMan bin: RNA biosynthesis > transcriptional regulation > AP2/ERF  transcription factor superfamily > transcription factor (AP2-RAV)
Identifier: 15.5.7.5
Parent bin: RNA biosynthesis > transcriptional regulation > AP2/ERF  transcription factor superfamily
